Organism: Streptococcus hyointestinalis. Proteins placed by automatic annotation (unreviewed entries).

Sub-pathway: AMP from ADP
Step 1 of 1: adenylate kinase (EC 2.7.4.3). Genes: adk (NCTC12224_02538, A0A380KF37)
  AMP + ATP = 2 ADP [RHEA:12973]

Sub-pathway: AMP from adenine
Step 1 of 1: adenine phosphoribosyltransferase (EC 2.4.2.7). Genes: apt (NCTC12224_01233, A0A380K8I6)
  AMP + diphosphate = 5-phospho-alpha-D-ribose 1-diphosphate + adenine [RHEA:16609]

Pathway: AMP biosynthesis via salvage pathway (purine metabolism) in Streptococcus hyointestinalis.
